# MORC4
Organism: Homo sapiens
Evidence: text mining, prediction, high-throughput screens or automatic expansion of pathway diagrams; not curated as such by hand
Identifier: Q8TE76
Protein name: MORC family CW-type zinc finger protein 4

Text-mined or predicted regulation:
- Transcription factors without a cited paper, each regulates transcription of MORC4: CEBPA, CTCF, FOXA1, GATA2, HNF4A, SOX2, TFAP2C [PAZAR, DoRothEA confidence D]; GATA6 [ReMap, DoRothEA confidence D]